MapMan bin: Cellular respiration > glycolysis > cytosolic glycolysis > pyruvate kinase
Species: Triticum dicoccoides
Database: MapMan bin assignment (PLAZA 5.0)
Identifier: 2.1.1.8
Parent bin: Cellular respiration > glycolysis > cytosolic glycolysis

Genes assigned to this bin (6):
LOC119275860, LOC119288818, LOC119293701, LOC119357113, TRIDC2BG085650, TRIDC3AG026300
